Pathway: Proteasome - Methanosarcina mangrovi
KEGG pathway mmaj03050
Organism: Methanosarcina mangrovi (Prokaryotes > Archaea > Methanobacteriota > Methanosarcina)
Genes are placed on KEGG's reference pathway by orthology. The organism may not use every step.
Only part of this genome's gene assignments is listed here.
Class: Genetic Information Processing > Folding, sorting and degradation

## Genes
- psmA (ACSAZL_11800): proteasome alpha subunit [K03432; EC 3.4.25.1]
- psmB (ACSAZL_02600): proteasome beta subunit [K03433; EC 3.4.25.1]
